EMBL GEMs Ferrimonas marina DSM 16917: Lipopolysaccharide Biosynthesis / Recycling
Organism: Ferrimonas marina DSM 16917
50 reactions and 31 genes.
The model file names no subsystems; reactions are grouped by the subsystem or pathway that their identifiers have in BiGG, VMH, KEGG or MetaCyc, so a group may be only a fragment of its pathway.

- ATP [cytosol] + H2O [cytosol] + KDO(2)-lipid IV(A) [periplasm] -> ADP [cytosol] + H+ [cytosol] + Phosphate [cytosol] + KDO(2)-lipid IV(A) [extracellular space]. KDO(2)-lipid IV A transport via ABC system (periplasm to extracellular), encoded by WP_067662793.1 and WP_067662797.1 and WP_067663972.1 and WP_067664121.1 and WP_082766756.1.
- D-Arabinose 5-phosphate + H2O + Phosphoenolpyruvate -> 3-Deoxy-D-manno-octulosonate 8-phosphate + Phosphate in the cytosol. 3-deoxy -D-manno-octulosonic -acid 8-phosphate synthase (EC 2.5.1.55), encoded by WP_067663182.1.
- H2O + 3-Deoxy-D-manno-octulosonate 8-phosphate -> 3-Deoxy-D-manno-2-octulosonate + Phosphate in the cytosol. 3-deoxy-manno-octulosonate-8-phosphatase (EC 3.1.3.45), encoded by WP_067662799.1.
- CTP + 3-Deoxy-D-manno-2-octulosonate -> CMP-3-deoxy-D-manno-octulosonate + Diphosphate in the cytosol. 3-deoxy-manno-octulosonate cytidylyltransferase (EC 2.7.7.38), encoded by WP_067660276.1.
- CMP-3-deoxy-D-manno-octulosonate + 2,3,2'3'-Tetrakis(beta-hydroxymyristoyl)-D-glucosaminyl-1,6-beta-D-glucosamine 1,4'-bisphosphate -> CMP + H+ + KDO-lipid IV(A) in the cytosol. 3-deoxy-D-manno-octulosonic acid transferase (EC 2.4.99.12), encoded by WP_067661418.1.
- CMP-3-deoxy-D-manno-octulosonate + KDO-lipid IV(A) -> CMP + H+ + KDO(2)-lipid IV(A) in the cytosol. 3-deoxy-D-manno-octulosonic acid transferase (EC 2.4.99.13), encoded by WP_067661418.1.
- Dodecanoyl-ACP (n-C12:0ACP) + KDO(2)-lipid IV(A) -> Acyl carrier protein + KDO(2)-lipid IV(A) with laurate in the cytosol. Endotoxin Synthesis (lauroyl transferase) (EC 2.3.1.241), encoded by WP_067661181.1.
- (R)-3-Hydroxytetradecanoyl-[acyl-carrier protein] + UDP-N-acetyl-D-glucosamine <-> Acyl carrier protein + UDP-3-O-(3-hydroxytetradecanoyl)-N-acetylglucosamine in the cytosol. UDP-N-acetylglucosamine acyltransferase (EC 2.3.1.129), encoded by WP_067660638.1 or (WP_067657665.1 and WP_067660638.1).
- H2O + UDP-3-O-(3-hydroxytetradecanoyl)-N-acetylglucosamine -> Acetate + UDP-3-O-(3-hydroxytetradecanoyl)-D-glucosamine in the cytosol. UDP-3-O-acetylglucosamine deacetylase (EC 3.5.1.108), encoded by WP_067661609.1.
- (R)-3-Hydroxytetradecanoyl-[acyl-carrier protein] + UDP-3-O-(3-hydroxytetradecanoyl)-D-glucosamine -> Acyl carrier protein + H+ + UDP-2,3-bis(3-hydroxytetradecanoyl)glucosamine in the cytosol. UDP-3-O-(3-hydroxymyristoyl)glucosamine acyltransferase (EC 2.3.1.191), encoded by WP_067660632.1.
- 2,3-Bis(3-hydroxytetradecanoyl)-beta-D-glucosaminyl 1-phosphate + UDP-2,3-bis(3-hydroxytetradecanoyl)glucosamine -> H+ + Lipid A Disaccharide + UDP in the cytosol. Lipid A disaccaride synthase (EC 2.4.1.182), encoded by WP_082766691.1.
- ATP + Lipid A Disaccharide -> ADP + H+ + 2,3,2'3'-Tetrakis(beta-hydroxymyristoyl)-D-glucosaminyl-1,6-beta-D-glucosamine 1,4'-bisphosphate in the cytosol. Tetraacyldisaccharide 4'kinase (EC 2.7.1.130), encoded by WP_067660281.1.
- H2O + UDP-2,3-bis(3-hydroxytetradecanoyl)glucosamine -> 2 H+ + 2,3-Bis(3-hydroxytetradecanoyl)-beta-D-glucosaminyl 1-phosphate + UMP in the cytosol. UDP-sugar hydrolase (EC 3.6.1.54), encoded by WP_067657986.1 or WP_067664463.1.
- KDO(2)-lipid IV(A) with laurate + Myristoyl-ACP (n-C14:0ACP) -> Acyl carrier protein + KDO(2)-lipid (A) in the cytosol. Endotoxin Synthesis (myristoyl transferase) (EC 2.3.1.243), encoded by WP_067657961.1.
- ADP-L-glycero-D-manno-heptose + KDO(2)-lipid (A) -> ADP + H+ + Heptosyl-kdo2-lipidA in the cytosol. Heptosyltransferase I (LPS core synthesis) (EC 2.4), encoded by WP_067662489.1.
- ADP-L-glycero-D-manno-heptose + Heptosyl-kdo2-lipidA -> ADP + H+ + Heptosyl-heptosyl-kdo2-lipidA in the cytosol. Heptosyltransferase II (LPS core synthesis) (EC 2), encoded by WP_067661422.1.
- Heptosyl-heptosyl-kdo2-lipidA + UDPglucose -> H+ + UDP + Glucosyl-heptosyl-heptosyl-kdo2-lipidA in the cytosol. Glucosyltransferase (LPS core synthesis) (glucosyl-(1->4Hep1)-heptosyl-(1->3)-heptosyl-(1->5)-kdo2-lipidA), no gene assigned.
- ADP-L-glycero-D-manno-heptose + Glucosyl-heptosyl-heptosyl-kdo2-lipidA -> ADP + H+ + Heptosyl-glucosyl-heptosyl-heptosyl-kdo2-lipidA in the cytosol. Heptosyltransferase (LPS core synthesis) (heptosyl-(1->3Hep2)-glucosyl-(1->4Hep1)-heptosyl-(1->3)-heptosyl-(1->5)-kdo2-lipidA), no gene assigned.
- ATP [cytosol] + H2O [cytosol] + Heptosyl-glucosyl-heptosyl-heptosyl-kdo2-lipidA [cytosol] -> ADP [cytosol] + H+ [cytosol] + Phosphate [cytosol] + Heptosyl-glucosyl-heptosyl-heptosyl-kdo2-lipidA [periplasm]. Geobacter metallireucens modelified lipid A transport via ABC system (periplasm), encoded by WP_067658059.1.
- Undecaprenyl phosphate-4-amino-4-deoxy-L-arabinose + Heptosyl-glucosyl-heptosyl-heptosyl-kdo2-lipidA -> Undecaprenyl phosphate + 4-Amino-4-deoxy-L-arabinose modified core oligosaccharide lipid A (G. metallireducens, variant 1) in the periplasm. 4-amino-4-deoxy-L-arabinotransferase (LPS lipid A modification, periplasmic face of membrane)), no gene assigned.
- ATP [cytosol] + H2O [cytosol] + 4-Amino-4-deoxy-L-arabinose modified core oligosaccharide lipid A (G. metallireducens, variant 1) [periplasm] -> ADP [cytosol] + H+ [cytosol] + Phosphate [cytosol] + 4-Amino-4-deoxy-L-arabinose modified core oligosaccharide lipid A (G. metallireducens, variant 1) [extracellular space]. G. metallireducens core lipid A transport via ABC system (periplasm to extracellular), no gene assigned.
- Undecaprenyl phosphate [periplasm] -> Undecaprenyl phosphate [cytosol]. Undecaprenyl phosphate transport (cytoplasm to periplasm), no gene assigned.
- ATP + Heptosyl-heptosyl-kdo2-lipidA -> ADP + H+ + Phospho-heptosyl-heptosyl-kdo2-lipidA in the cytosol. LPS heptose kinase I (LPS core synthesis), no gene assigned.
- ADP-L-glycero-D-manno-heptose + Phospho-heptosyl-heptosyl-kdo2-lipidA -> ADP + H+ + Heptosyl-phospho-heptosyl-heptosyl-kdo2-lipidA in the cytosol. Heptosyltransferase III (LPS core synthesis), encoded by WP_067661422.1.
- ATP + Heptosyl-phospho-heptosyl-heptosyl-kdo2-lipidA -> ADP + H+ + Phospho-heptosyl-phospho-heptosyl-heptosyl-kdo2-lipidA in the cytosol. LPS heptose kinase II (LPS core synthesis), no gene assigned.
- CMP-3-deoxy-D-manno-octulosonate + Phospho-heptosyl-phospho-heptosyl-heptosyl-kdo2-lipidA -> CMP + H+ + Kdo-phospho-heptosyl-phospho-heptosyl-heptosyl-kdo2-lipidA in the cytosol. 3-deoxy-D-manno-octulosonic acid transferase III (LPS core biosynthesis), no gene assigned.
- DTDP-L-rhamnose + Kdo-phospho-heptosyl-phospho-heptosyl-heptosyl-kdo2-lipidA -> DTDP + H+ + Inner core oligosaccharide lipid A (E coli) in the cytosol. Rhamnosyltransferase I (LPS core biosynthesis), no gene assigned.
- Inner core oligosaccharide lipid A (E coli) + UDPglucose -> Glucosyl-inner core oligosaccharide lipid A + H+ + UDP in the cytosol. Glucosyltransferase I (LPS core synthesis), no gene assigned.
- Glucosyl-inner core oligosaccharide lipid A + UDPglucose -> Galactosyl-glucosyl-inner core oligosaccharide lipid A + H+ + UDP in the cytosol. Galactosyltransferase I (LPS core synthesis), no gene assigned.
- Galactosyl-glucosyl-inner core oligosaccharide lipid A + UDPglucose -> Glucosyl-galactosyl-glucosyl-inner core oligosaccharide lipid A + H+ + UDP in the cytosol. Glucosyltransferase II (LPS core synthesis), no gene assigned.
- Glucosyl-galactosyl-glucosyl-inner core oligosaccharide lipid A + UDPglucose -> Glucosyl-glucosyl-galactosyl-glucosyl-inner core oligosaccharide lipid A + H+ + UDP in the cytosol. Glucosyltransferase III (LPS core synthesis), no gene assigned.
- ADP-L-glycero-D-manno-heptose + Glucosyl-glucosyl-galactosyl-glucosyl-inner core oligosaccharide lipid A -> ADP + Core oligosaccharide lipid A + H+ in the cytosol. Heptosyltransferase IV (LPS core synthesis) (EC 2.4.1.56), no gene assigned.
- ATP [cytosol] + Core oligosaccharide lipid A [cytosol] + H2O [cytosol] -> ADP [cytosol] + H+ [cytosol] + Phosphate [cytosol] + Core oligosaccharide lipid A [periplasm]. Core oligosaccharide lipid A transport via ABC system (periplasm), encoded by WP_067660284.1.
- ATP [cytosol] + H2O [cytosol] + Core oligosaccharide lipid A [periplasm] -> ADP [cytosol] + H+ [cytosol] + Phosphate [cytosol] + Core oligosaccharide lipid A [extracellular space]. Core oligosaccharide lipid A transport via ABC system (periplasm to extracellular), encoded by WP_067662793.1 and WP_067662797.1 and WP_067663972.1 and WP_067664121.1 and WP_082766756.1.
- ATP [cytosol] + H2O [cytosol] + KDO(2)-lipid (A) [cytosol] -> ADP [cytosol] + H+ [cytosol] + Phosphate [cytosol] + KDO(2)-lipid (A) [periplasm]. Lipid A transport via ABC system (periplasm), encoded by WP_067658059.1 or WP_067660284.1.
- ATP [cytosol] + H2O [cytosol] + KDO(2)-lipid (A) [periplasm] -> ADP [cytosol] + H+ [cytosol] + Phosphate [cytosol] + KDO(2)-lipid (A) [extracellular space]. Lipid A transport via ABC system (periplasm to extracellular), encoded by WP_067662793.1 and WP_067662797.1 and WP_067663972.1 and WP_067664121.1 and WP_082766756.1.
- KDO(2)-lipid (A) + Phosphatidylethanolamine (dihexadec-9enoyl, n-C16:1) -> 1,2-Diacyl-sn-glycerol (dihexadec-9-enoyl, n-C16:1) + Phosphoethanolamine KDO(2)-lipid (A) in the periplasm. Phosphoethanolamine transferase (c-C16:1), encoded by WP_067661966.1.
- ATP [cytosol] + H2O [cytosol] + Phosphoethanolamine KDO(2)-lipid (A) [periplasm] -> ADP [cytosol] + H+ [cytosol] + Phosphate [cytosol] + Phosphoethanolamine KDO(2)-lipid (A) [extracellular space]. Phosphoethanolamine lipid A transport via ABC system (periplasm to extracellular), encoded by WP_067662793.1 and WP_067662797.1 and WP_067663972.1 and WP_067664121.1 and WP_082766756.1.
- Cis-hexadec-9-enoyl-[acyl-carrier protein] (n-C16:1) + KDO(2)-lipid IV(A) -> Acyl carrier protein + KDO(2)-lipid IV(A) with palmitoleoyl in the cytosol. Endotoxin Synthesis (palmitoleoyl ACP), encoded by WP_067661181.1.
- KDO(2)-lipid IV(A) with palmitoleoyl + Myristoyl-ACP (n-C14:0ACP) -> Acyl carrier protein + Cold adapted KDO(2)-lipid (A) in the cytosol. Endotoxin Synthesis (myristoyl transferase), encoded by WP_067657961.1.
- ATP [cytosol] + H2O [cytosol] + Cold adapted KDO(2)-lipid (A) [cytosol] -> ADP [cytosol] + H+ [cytosol] + Phosphate [cytosol] + Cold adapted KDO(2)-lipid (A) [periplasm]. Lipid (cold) A transport via ABC system (periplasm), encoded by WP_067660284.1.
- ATP [cytosol] + H2O [cytosol] + Cold adapted KDO(2)-lipid (A) [periplasm] -> ADP [cytosol] + H+ [cytosol] + Phosphate [cytosol] + Cold adapted KDO(2)-lipid (A) [extracellular space]. Cold lipid A transport via ABC system (periplasm to extracellular), encoded by WP_067662793.1 and WP_067662797.1 and WP_067663972.1 and WP_067664121.1 and WP_082766756.1.
- Sedoheptulose 7-phosphate -> D-Glycero-D-manno-heptose 7-phosphate in the cytosol. Sedoheptulose 7-phosphate isomerase (EC 5.3.1.28), encoded by WP_067654433.1 or WP_067661574.1 or WP_067664238.1.
- ATP + D-Glycero-D-manno-heptose 7-phosphate -> ADP + D-Glycero-D-manno-heptose 1,7-bisphosphate + H+ in the cytosol. D-glycero-D-manno-heptose 7-phosphate kinase, encoded by WP_067661183.1.
- D-Glycero-D-manno-heptose 1,7-bisphosphate + H2O -> D-Glycero-D-manno-heptose 1-phosphate + Phosphate in the cytosol. D-glycero-D-manno-heptose 1,7-bisphosphate phosphatase, encoded by WP_067664869.1.
- ATP + D-Glycero-D-manno-heptose 1-phosphate + H+ -> ADP-D-glycero-D-manno-heptose + Diphosphate in the cytosol. D-glycero-D-manno-hepose 1-phosphate adenyltransferase (EC 2.7.7.70), encoded by WP_067661183.1.
- ADP-D-glycero-D-manno-heptose -> ADP-L-glycero-D-manno-heptose in the cytosol. ADP-D-glycero-D-manno-heptose epimerase (EC 5.1.3.20), encoded by WP_067656527.1.
- NAD+ + UDP-D-glucuronate -> CO2 + NADH + UDP-4-keto-pyranose in the cytosol. UDP-glucuronate C-4'' decarboxylase (EC 1.1.1.305), no gene assigned.
- L-Glutamate + UDP-4-keto-pyranose <-> 2-Oxoglutarate + Uridine 5''-diphospho-{beta}-4-deoxy-4-amino-L-arabinose in the cytosol. UDP-4''-ketopentose:UDP-4-amino-4-deoxy-L-arabinose aminotransferase (EC 2.6.1.87), encoded by WP_067658109.1.
- Undecaprenyl phosphate-4-amino-4-deoxy-L-arabinose [cytosol] -> Undecaprenyl phosphate-4-amino-4-deoxy-L-arabinose [periplasm]. Transport (cytoplasm to periplasm), no gene assigned.